One subsystem of EMBL GEMs Thalassospira alkalitolerans JCM 18968, a genome-scale metabolic model of Thalassospira alkalitolerans JCM 18968: 3 reactions and 2 genes.
The model file names no subsystems; reactions are grouped by the subsystem or pathway that their identifiers have in BiGG, VMH, KEGG or MetaCyc, so a group may be only a fragment of its pathway.

reaction | equation | compartment | EC | gene rule | PMID
Nicotinate-mononucleotide adenylyltransferase | ATP + Deamino-NAD+ + L-Glutamine + H2O -> AMP + L-Glutamate + H+ + NAD+ + Diphosphate | cytosol | 6.3.5.1 | WP_085620467.1 | -
Nicotinamide ribonucleotide phosphohydrolase | H2O + NMN -> Phosphate + N Ribosylnicotinamide C11H15N2O5 | cytosol | 3.1.3.5 | - | -
Purine nucleoside phosphorylase | Phosphate + N Ribosylnicotinamide C11H15N2O5 <-> H+ + Nicotinamide + Alpha-D-Ribose 1-phosphate | cytosol | 2.4.2.1 | WP_085621112.1 | -

Genes: WP_085620467.1, WP_085621112.1

Subsystem: NAD Metabolism